# Methane metabolism - Melaminivora suipulveris
KEGG pathway mela00680
Organism: Melaminivora suipulveris (Prokaryotes > Bacteria > Betaproteobacteria > Melaminivora)
Derived from the reference map by orthology, which does not show that the pathway is active here.
Class: Metabolism > Energy metabolism

Serine biosynthesis, glycerate-3P => serine (module M00020, complete in this genome)
1. 3-Phospho-D-glycerate => 3-Phosphonooxypyruvate. 3-Phospho-D-glycerate + NAD+ <=> 3-Phosphonooxypyruvate + NADH + H+ (R01513, EC 1.1.1.95). Catalysed by D-3-phosphoglycerate dehydrogenase / 2-oxoglutarate reductase: C6568_01720, C6568_03855.
2. 3-Phosphonooxypyruvate => O-Phospho-L-serine. O-Phospho-L-serine + 2-Oxoglutarate <=> 3-Phosphonooxypyruvate + L-Glutamate (R04173, EC 2.6.1.52). Catalysed by phosphoserine aminotransferase: C6568_01150.
3. O-Phospho-L-serine => L-Serine. O-Phospho-L-serine + H2O <=> L-Serine + Orthophosphate (R00582, EC 3.1.3.3). Catalysed by phosphoserine phosphatase: serB (C6568_00625).

Formaldehyde assimilation, serine pathway (module M00346, partly present)
1. Glycine => L-Serine. 5,10-Methylenetetrahydrofolate + Glycine + H2O <=> Tetrahydrofolate + L-Serine (R00945, EC 2.1.2.1). Catalysed by glycine hydroxymethyltransferase: glyA (C6568_14895).
2. L-Serine => Hydroxypyruvate. Reaction R00588. No gene is listed for this step.
3. Hydroxypyruvate => D-Glycerate. Reaction R01388. No gene is listed for this step.
4. D-Glycerate => 2-Phospho-D-glycerate. D-Glycerate + ATP <=> 2-Phospho-D-glycerate + ADP (R08572, EC 2.7.1.165). Catalysed by glycerate 2-kinase: C6568_14195.
5. 2-Phospho-D-glycerate <=> Phosphoenolpyruvate. 2-Phospho-D-glycerate <=> Phosphoenolpyruvate + H2O (R00658, EC 4.2.1.11). Catalysed by enolase 1/2/3: C6568_13515.
6. Phosphoenolpyruvate => Oxaloacetate. Orthophosphate + Oxaloacetate <=> H2O + Phosphoenolpyruvate + CO2 (R00345, EC 4.1.1.31). Catalysed by phosphoenolpyruvate carboxylase: C6568_14155.
7. Oxaloacetate => (S)-Malate. (S)-Malate + NAD+ <=> Oxaloacetate + NADH + H+ (R00342, EC 1.1.1.37). Catalysed by malate dehydrogenase: C6568_02095.
8. (S)-Malate => L-Malyl-CoA. Reaction R01256. No gene is listed for this step.
9. L-Malyl-CoA => Glyoxylate. Reaction R00473. No gene is listed for this step.
10. Glyoxylate => Glycine. Reaction R00588. No gene is listed for this step.

Formaldehyde assimilation, xylulose monophosphate pathway (module M00344, partly present)
1. Formaldehyde => Glycerone. Reaction R01440. No gene is listed for this step.
2. Glycerone => Glycerone phosphate. Reaction R01011. No gene is listed for this step.
3. Glycerone phosphate <=> D-Fructose 1,6-bisphosphate. D-Fructose 1,6-bisphosphate <=> Glycerone phosphate + D-Glyceraldehyde 3-phosphate (R01068, EC 4.1.2.13). Catalysed by fructose-bisphosphate aldolase, class II: C6568_09815.
4. D-Fructose 1,6-bisphosphate => D-Fructose 6-phosphate. D-Fructose 1,6-bisphosphate + H2O <=> D-Fructose 6-phosphate + Orthophosphate (R00762, EC 3.1.3.11). Catalysed by fructose-1,6-bisphosphatase I: C6568_17690.

Further reactions
  Acetate <=> Acetyl phosphate. ATP + Acetate <=> ADP + Acetyl phosphate (R00315, EC 2.7.2.1). Catalysed by acetate kinase: C6568_06335.
  Acetyl phosphate <=> Acetyl-CoA. Acetyl-CoA + Orthophosphate <=> CoA + Acetyl phosphate (R00230, EC 2.3.1.8). Catalysed by phosphate acetyltransferase: C6568_06340.
  Acetate <=> Acetyl-CoA. ATP + Acetate + CoA <=> AMP + Diphosphate + Acetyl-CoA (R00235, EC 6.2.1.1). Catalysed by acetyl-CoA synthetase: acs (C6568_14115).
  (2R)-3-Sulfolactate => 3-Sulfopyruvate. (2R)-3-Sulfolactate + NAD+ <=> 3-Sulfopyruvate + NADH + H+ (R07136, EC 1.1.1.37). Catalysed by malate dehydrogenase: C6568_02095.
  L-Serine => 5,10-Methylenetetrahydromethanopterin. L-Serine + 5,6,7,8-Tetrahydromethanopterin <=> 5,10-Methylenetetrahydromethanopterin + Glycine + H2O (R09099, EC 2.1.2.1). Catalysed by glycine hydroxymethyltransferase: glyA.
  2-Phospho-D-glycerate <=> 3-Phospho-D-glycerate (R01518, EC 5.4.2.11). Catalysed by 2,3-bisphosphoglycerate-dependent phosphoglycerate mutase: C6568_12650; 2,3-bisphosphoglycerate-dependent phosphoglycerate mutase: C6568_06190.
  Formate => CO2. Formate + NAD+ <=> H+ + CO2 + NADH (R00519, EC 1.17.1.9). Catalysed by formate dehydrogenase major subunit: fdnG (C6568_12920); formate dehydrogenase iron-sulfur subunit: fdxH (C6568_12915); formate dehydrogenase subunit gamma: C6568_12910.
  Pyruvate => Phosphoenolpyruvate. ATP + Pyruvate + H2O <=> AMP + Phosphoenolpyruvate + Orthophosphate (R00199, EC 2.7.9.2). Catalysed by pyruvate, water dikinase: C6568_14575.
  S-(Hydroxymethyl)glutathione => S-Formylglutathione. S-(Hydroxymethyl)glutathione + NAD+ <=> S-Formylglutathione + NADH + H+ (R06983, EC 1.1.1.284). Catalysed by S-(hydroxymethyl)glutathione dehydrogenase / alcohol dehydrogenase: C6568_02135.
  S-Formylglutathione => Formate. S-Formylglutathione + H2O <=> Formate + Glutathione (R00527, EC 3.1.2.12). Catalysed by S-formylglutathione hydrolase: fghA (C6568_02140).

Modules complete in this genome
  Serine biosynthesis, glycerate-3P => serine (M00020)
